IMP biosynthesis via de novo pathway in Limibacillus halophilus

Class: Purine metabolism. Proteins placed by automatic annotation (unreviewed entries).

Sub-pathway: IMP from 5-formamido-1-(5-phospho-D-ribosyl)imidazole-4-carboxamide
Step 1 of 1: IMP cyclohydrolase (EC 3.5.4.10); phosphoribosylaminoimidazolecarboxamide formyltransferase (EC 2.1.2.3). Genes: purH (FHR98_000147, A0A839SN57)
  IMP + H2O = 5-formamido-1-(5-phospho-D-ribosyl)imidazole-4-carboxamide [RHEA:18445]
  (6R)-10-formyltetrahydrofolate + 5-amino-1-(5-phospho-beta-D-ribosyl)imidazole-4-carboxamide = 5-formamido-1-(5-phospho-D-ribosyl)imidazole-4-carboxamide + (6S)-5,6,7,8-tetrahydrofolate [RHEA:22192]

Sub-pathway: N(1)-(5-phospho-D-ribosyl)glycinamide from 5-phospho-alpha-D-ribose 1-diphosphate
Step 1 of 2: amidophosphoribosyltransferase (EC 2.4.2.14). Genes: purF (FHR98_000898, A0A839STC9)
  5-phospho-beta-D-ribosylamine + L-glutamate + diphosphate = 5-phospho-alpha-D-ribose 1-diphosphate + L-glutamine + H2O [RHEA:14905]
Step 2 of 2: phosphoribosylamine--glycine ligase (EC 6.3.4.13). Genes: purD (FHR98_003040, A0A839SYI1)
  5-phospho-beta-D-ribosylamine + glycine + ATP = N(1)-(5-phospho-beta-D-ribosyl)glycinamide + ADP + phosphate + H(+) [RHEA:17453]

Sub-pathway: N(2)-formyl-N(1)-(5-phospho-D-ribosyl)glycinamide from N(1)-(5-phospho-D-ribosyl)glycinamide (10-formyl THF route)
Step 1 of 1: phosphoribosylglycinamide formyltransferase 1 (EC 2.1.2.2). Genes: purN (FHR98_001322, A0A839SVS6)
  N(1)-(5-phospho-beta-D-ribosyl)glycinamide + (6R)-10-formyltetrahydrofolate = N(2)-formyl-N(1)-(5-phospho-beta-D-ribosyl)glycinamide + (6S)-5,6,7,8-tetrahydrofolate + H(+) [RHEA:15053]

Sub-pathway: 5-amino-1-(5-phospho-D-ribosyl)imidazole from N(2)-formyl-N(1)-(5-phospho-D-ribosyl)glycinamide
Step 1 of 2: phosphoribosylformylglycinamidine synthase (EC 6.3.5.3). Genes: purS (FHR98_001458, A0A839ST65), purL (FHR98_001455, A0A839SUR2)
  N(2)-formyl-N(1)-(5-phospho-beta-D-ribosyl)glycinamide + L-glutamine + ATP + H2O = 2-formamido-N(1)-(5-O-phospho-beta-D-ribosyl)acetamidine + L-glutamate + ADP + phosphate + H(+) [RHEA:17129]
Step 1 of 2: phosphoribosylformylglycinamidine synthase (EC 6.3.5.3); glutaminase (EC 3.5.1.2). Genes: purQ (FHR98_001456, A0A839SQK6)
  N(2)-formyl-N(1)-(5-phospho-beta-D-ribosyl)glycinamide + L-glutamine + ATP + H2O = 2-formamido-N(1)-(5-O-phospho-beta-D-ribosyl)acetamidine + L-glutamate + ADP + phosphate + H(+) [RHEA:17129]
  L-glutamine + H2O = L-glutamate + NH4(+) [RHEA:15889]
Step 2 of 2: phosphoribosylformylglycinamidine cyclo-ligase (EC 6.3.3.1). Genes: purM (FHR98_001321, A0A839SRC4)
  2-formamido-N(1)-(5-O-phospho-beta-D-ribosyl)acetamidine + ATP = 5-amino-1-(5-phospho-beta-D-ribosyl)imidazole + ADP + phosphate + H(+) [RHEA:23032]

Sub-pathway: 5-amino-1-(5-phospho-D-ribosyl)imidazole-4-carboxylate from 5-amino-1-(5-phospho-D-ribosyl)imidazole (N5-CAIR route)
Step 1 of 2: 5-(carboxyamino)imidazole ribonucleotide synthase (EC 6.3.4.18). Genes: purK (FHR98_003159, A0A839SX14)
  5-amino-1-(5-phospho-beta-D-ribosyl)imidazole + hydrogencarbonate + ATP = 5-carboxyamino-1-(5-phospho-D-ribosyl)imidazole + ADP + phosphate + 2 H(+) [RHEA:19317]
Step 2 of 2: 5-(carboxyamino)imidazole ribonucleotide mutase (EC 5.4.99.18). Genes: purE (FHR98_003158, A0A839SVM0)
  5-carboxyamino-1-(5-phospho-D-ribosyl)imidazole + H(+) = 5-amino-1-(5-phospho-D-ribosyl)imidazole-4-carboxylate [RHEA:13193]

Sub-pathway: 5-amino-1-(5-phospho-D-ribosyl)imidazole-4-carboxamide from 5-amino-1-(5-phospho-D-ribosyl)imidazole-4-carboxylate
Step 1 of 2: phosphoribosylaminoimidazolesuccinocarboxamide synthase (EC 6.3.2.6). Genes: purC (FHR98_001449, A0A839STY1)
  5-amino-1-(5-phospho-D-ribosyl)imidazole-4-carboxylate + L-aspartate + ATP = (2S)-2-[5-amino-1-(5-phospho-beta-D-ribosyl)imidazole-4-carboxamido]succinate + ADP + phosphate + 2 H(+) [RHEA:22628]
Step 2 of 2: adenylosuccinate lyase (EC 4.3.2.2). Genes: FHR98_001441 (A0A839SRQ0)
  N(6)-(1,2-dicarboxyethyl)-AMP = fumarate + AMP [RHEA:16853]
  (2S)-2-[5-amino-1-(5-phospho-beta-D-ribosyl)imidazole-4-carboxamido]succinate = 5-amino-1-(5-phospho-beta-D-ribosyl)imidazole-4-carboxamide + fumarate [RHEA:23920]
